# Carbon fixation pathways in prokaryotes - Syntrophotalea acetylenivorans
KEGG pathway pef00720
Organism: Syntrophotalea acetylenivorans (Prokaryotes > Bacteria > Thermodesulfobacteriota > Syntrophotalea)
Projected from a reference pathway through KEGG orthologs, so not all of it need apply to this organism.
Class: Metabolism > Energy metabolism

Phosphate acetyltransferase-acetate kinase pathway, acetyl-CoA => acetate (module M00579, complete in this genome)
(1) Acetyl-CoA <=> Acetyl phosphate. Acetyl-CoA + Orthophosphate <=> CoA + Acetyl phosphate (R00230, EC 2.3.1.8). Catalysed by phosphate acetyltransferase: A7E78_13225; putative phosphotransacetylase: A7E78_13585.
(2) Acetyl phosphate <=> Acetate. ATP + Acetate <=> ADP + Acetyl phosphate (R00315, EC 2.7.2.1). Catalysed by acetate kinase: A7E78_13210.

Reductive citrate cycle (Arnon-Buchanan cycle) (module M00173, partly present)
(1) Acetyl-CoA => Pyruvate. 2 Reduced ferredoxin + Acetyl-CoA + CO2 + 2 H+ <=> 2 Oxidized ferredoxin + Pyruvate + CoA (R01196, EC 1.2.7.1, 1.2.7.11). Catalysed by 2-oxoglutarate/2-oxoacid ferredoxin oxidoreductase subunit alpha: A7E78_05920, A7E78_03160; 2-oxoglutarate/2-oxoacid ferredoxin oxidoreductase subunit beta: A7E78_05925, A7E78_03155; pyruvate-ferredoxin/flavodoxin oxidoreductase: A7E78_08550. Alternatively: Pyruvate + CoA + Oxidized flavodoxin <=> Acetyl-CoA + CO2 + Reduced flavodoxin (R10866, EC 1.2.8.1). Catalysed by pyruvate-ferredoxin/flavodoxin oxidoreductase: A7E78_08550.
(2) Pyruvate => Phosphoenolpyruvate. ATP + Pyruvate + Orthophosphate <=> AMP + Phosphoenolpyruvate + Diphosphate (R00206, EC 2.7.9.1). Catalysed by pyruvate, orthophosphate dikinase: A7E78_08675.
(3) Phosphoenolpyruvate => Oxaloacetate. Orthophosphate + Oxaloacetate <=> H2O + Phosphoenolpyruvate + CO2 (R00345, EC 4.1.1.31). Catalysed by phosphoenolpyruvate carboxylase: A7E78_12420.
* Alternative to steps 2-3: Pyruvate => Oxaloacetate. ATP + Pyruvate + HCO3- <=> ADP + Orthophosphate + Oxaloacetate (R00344, EC 6.4.1.1). Catalysed by pyruvate carboxylase: A7E78_01140.
(4) Oxaloacetate => (S)-Malate. (S)-Malate + NAD+ <=> Oxaloacetate + NADH + H+ (R00342, EC 1.1.1.37). Catalysed by malate dehydrogenase: A7E78_05910.
(5) (S)-Malate <=> Fumarate. (S)-Malate <=> Fumarate + H2O (R01082, EC 4.2.1.2). Catalysed by fumarate hydratase, class II: aspA (A7E78_11930).
(6) Fumarate <=> Succinate. Quinone + Succinate <=> Hydroquinone + Fumarate (R02164, EC 1.3.5.1). Catalysed by succinate dehydrogenase flavoprotein subunit: sdhA (A7E78_11370); succinate dehydrogenase iron-sulfur subunit: A7E78_11365; succinate dehydrogenase cytochrome b subunit: A7E78_11375.
(7) Succinate => Succinyl-CoA. ATP + Succinate + CoA <=> ADP + Orthophosphate + Succinyl-CoA (R00405, EC 6.2.1.5). Catalysed by succinyl-CoA synthetase alpha subunit: A7E78_10865; succinyl-CoA synthetase beta subunit: A7E78_10860.
(8) Succinyl-CoA => 2-Oxoglutarate. 2 Reduced ferredoxin + Succinyl-CoA + CO2 + 2 H+ <=> 2 Oxidized ferredoxin + 2-Oxoglutarate + CoA (R01197, EC 1.2.7.11, 1.2.7.3). Catalysed by 2-oxoglutarate/2-oxoacid ferredoxin oxidoreductase subunit alpha: A7E78_05920, A7E78_03160; 2-oxoglutarate/2-oxoacid ferredoxin oxidoreductase subunit beta: A7E78_05925, A7E78_03155; 2-oxoglutarate ferredoxin oxidoreductase subunit delta: A7E78_05915, A7E78_03165; 2-oxoglutarate ferredoxin oxidoreductase subunit gamma: A7E78_05930, A7E78_03150.
(9) 2-Oxoglutarate => Isocitrate. Isocitrate + NADP+ <=> 2-Oxoglutarate + CO2 + NADPH + H+ (R00267, EC 1.1.1.42). Catalysed by isocitrate dehydrogenase: A7E78_05905.
(10) Isocitrate => cis-Aconitate. Isocitrate <=> cis-Aconitate + H2O (R01900, EC 4.2.1.3). Catalysed by aconitate hydratase: A7E78_13550.
(11) cis-Aconitate => Citrate. Citrate <=> cis-Aconitate + H2O (R01325, EC 4.2.1.3). Catalysed by aconitate hydratase: A7E78_13550.
(12) Citrate => (3S)-Citryl-CoA. Reaction R01322. No gene is listed for this step.
(13) (3S)-Citryl-CoA => Oxaloacetate + Acetyl-CoA. Reaction R00354. No gene is listed for this step.

Further reactions
* Acetyl-CoA => Malonyl-CoA. ATP + Acetyl-CoA + HCO3- <=> ADP + Orthophosphate + Malonyl-CoA (R00742, EC 6.4.1.2). Catalysed by acetyl-CoA carboxylase, biotin carboxylase subunit: A7E78_14520; acetyl-CoA carboxylase carboxyl transferase subunit alpha: A7E78_05180; acetyl-CoA carboxylase carboxyl transferase subunit beta: A7E78_07305; acetyl-CoA carboxylase biotin carboxyl carrier protein: A7E78_14515.
* Acetoacetyl-CoA => Acetyl-CoA. 2 Acetyl-CoA <=> CoA + Acetoacetyl-CoA (R00238, EC 2.3.1.9). Catalysed by acetyl-CoA C-acetyltransferase: A7E78_06395.
* CO2 => CO. CO + H2O + 2 Oxidized ferredoxin <=> CO2 + 2 Reduced ferredoxin + 2 H+ (R07157, EC 1.2.7.4). Catalysed by anaerobic carbon-monoxide dehydrogenase iron sulfur subunit: A7E78_09760; anaerobic carbon-monoxide dehydrogenase catalytic subunit: A7E78_09750.
* 10-Formyltetrahydrofolate => 5,10-Methenyltetrahydrofolate. 5,10-Methenyltetrahydrofolate + H2O <=> 10-Formyltetrahydrofolate + H+ (R01655, EC 3.5.4.9). Catalysed by methylenetetrahydrofolate dehydrogenase (NADP+) / methenyltetrahydrofolate cyclohydrolase: A7E78_13500.
* 5,10-Methenyltetrahydrofolate => 5,10-Methylenetetrahydrofolate. 5,10-Methylenetetrahydrofolate + NADP+ <=> 5,10-Methenyltetrahydrofolate + NADPH (R01220, EC 1.5.1.5). Catalysed by methylenetetrahydrofolate dehydrogenase (NADP+) / methenyltetrahydrofolate cyclohydrolase: A7E78_13500.
* 5,10-Methylenetetrahydrofolate => 5-Methyltetrahydrofolate. 5-Methyltetrahydrofolate + NAD+ <=> 5,10-Methylenetetrahydrofolate + NADH + H+ (R07168, EC 1.5.1.54). Catalysed by methylenetetrahydrofolate reductase (NADH): A7E78_03650.
* Acetate => Acetyl-CoA. ATP + Acetate + CoA <=> AMP + Diphosphate + Acetyl-CoA (R00235, EC 6.2.1.1). Catalysed by acetyl-CoA synthetase: A7E78_06400.

Modules complete in this genome
* Phosphate acetyltransferase-acetate kinase pathway, acetyl-CoA => acetate (M00579)
